Fbxo11
Organism: Rattus norvegicus (translated from human by orthology)
Identifier: Q7TSL3
Protein name: F-box only protein 11

Regulation collected from pathway and interaction resources:
- A0A0G2JSI8 regulates transcription of Fbxo11 [HTRIdb; PMID 20610535]
- Foxp3 regulates transcription of Fbxo11 [HTRIdb; PMID 20554955]
- Gata3 induces transcription of Fbxo11 [DoRothEA-A, HTRI, HTRIdb, PAZAR, DoRothEA confidence A; PMID 19559773]
- Binding partners, no direction known: A0A0G2K4X8 [HINT, IntAct, SPIKE; PMID 17098746, 20596027, 22113614, 22632967, 33961781, 25416956, 29892012, 31515488, 17145710]; Cul1 [HINT, InnateDB, SPIKE; PMID 17098746, 22113614, 33961781, 21145461, 17145710]; Rbx1 [HINT, SPIKE; PMID 17098746, 22113614, 33961781, 17145710]